Pathway: Protein export - Methanobrevibacter ruminantium
KEGG pathway mru03060
Organism: Methanobrevibacter ruminantium (Prokaryotes > Archaea > Methanobacteriota > Methanobrevibacter)
Projected from a reference pathway through KEGG orthologs, so not all of it need apply to this organism.
Class: Genetic Information Processing > Folding, sorting and degradation

The protein export is the active transport of proteins from the cytoplasm to the exterior of the cell, or to the periplasmic compartment in Gram-negative bacteria. The sec dependent pathway is the general protein export system that transports newly synthesized proteins into or across the cell membrane. The translocation channel is formed from a conserved trimeric membrane protein complex, called the Sec61/SecY complex. The twin-arginine translocation (Tat) pathway is another protein transport system that transports folded proteins in bacteria, archaea, and chloroplasts. Many Tat systems comprise three functionally different membrane proteins, TatA, TatB, and TatC, but TatA and TatE seem to have overlapping functions, with TatA having by far the more important role.

Genes:
secY (mru_0875): preprotein translocase subunit SecY [K03076]
secD (mru_1722): protein export membrane protein SecD [K03072]
secF (mru_1721): protein export membrane protein SecF [K03074]
mru_0164: signal recognition particle SRP54 protein [K03106; EC 3.6.5.4]
ftsY (mru_0404): signal recognition particle receptor FtsY [K03110]
secE (mru_0482): preprotein translocase subunit SecE [K07342]
mru_1546: signal recognition particle SRP19 protein [K03105]
mru_2070: ATPase [K01551; EC 7.3.2.7, 7.3.-.-]
mru_2118: signal peptidase I [K13280; EC 3.4.21.89]
